Lysine degradation - Nonlabens ponticola
KEGG pathway noj00310
Organism: Nonlabens ponticola (Prokaryotes > Bacteria > Bacteroidota > Nonlabens)
The steps and any description are KEGG's general ones. This genome's genes are matched to them by orthology.
Only part of this genome's gene assignments is listed here.
Class: Metabolism > Amino acid metabolism

Reactions
  5-Oxopentanoate <=> Glutarate. 5-Oxopentanoate + NAD+ + H2O <=> Glutarate + NADH + H+ (R02401, EC 1.2.1.20). Catalysed by succinate-semialdehyde dehydrogenase / glutarate-semialdehyde dehydrogenase: EJ995_08010.
  Glutaryl-CoA => Crotonoyl-CoA. Glutaryl-CoA + Electron-transferring flavoprotein <=> Crotonoyl-CoA + Reduced electron-transferring flavoprotein + CO2 (R02488, EC 1.3.8.6). Catalysed by glutaryl-CoA dehydrogenase: EJ995_01000, EJ995_03890.
  Acetoacetyl-CoA => Acetyl-CoA. 2 Acetyl-CoA <=> CoA + Acetoacetyl-CoA (R00238, EC 2.3.1.9). Catalysed by acetyl-CoA C-acetyltransferase: EJ995_10440.
  [Dihydrolipoyllysine-residue succinyltransferase] S-glutaryldihydrolipoyllysine => Glutaryl-CoA. Glutaryl-CoA + Enzyme N6-(dihydrolipoyl)lysine <=> CoA + [Dihydrolipoyllysine-residue succinyltransferase] S-glutaryldihydrolipoyllysine (R02571, EC 2.3.1.61). Catalysed by 2-oxoglutarate dehydrogenase E2 component (dihydrolipoamide succinyltransferase): odhB (EJ995_01290), EJ995_05345, EJ995_06065.
  Enzyme N6-(dihydrolipoyl)lysine => Enzyme N6-(lipoyl)lysine. Enzyme N6-(dihydrolipoyl)lysine + NAD+ <=> Enzyme N6-(lipoyl)lysine + NADH + H+ (R07618, EC 1.8.1.4). Catalysed by dihydrolipoyl dehydrogenase: lpdA (EJ995_05925), lpdA (EJ995_10870).
  4-Trimethylammoniobutanal => 4-Trimethylammoniobutanoate. 4-Trimethylammoniobutanal + NAD+ + H2O <=> 4-Trimethylammoniobutanoate + NADH + H+ (R03283, EC 1.2.1.3). Catalysed by aldehyde dehydrogenase (NAD+): EJ995_08290.
